Testicularia cyperi MCA 3645 v1 (Tescy1)

Carbohydrate-active enzymes of this genome, by CAZy family (JGI protein ids).
Taxonomy ID: 251612
Lineage: cellular organisms; Eukaryota; Opisthokonta; Fungi; Dikarya; Basidiomycota; Ustilaginomycotina; Ustilaginomycetes; Ustilaginales
PMID: 29771364
Glycoside Hydrolases (GH) in 86 proteins; GlycosylTransferases (GT) in 58 proteins; Polysaccharide Lyases (PL) in 3 proteins; Carbohydrate Esterases (CE) in 8 proteins; Auxiliary Activitys (AA) in 18 proteins; Carbohydrate-Binding Modules (CBM) in 8 proteins

GH1 (1): 197934
GH2 (1): 236411
GH3 (2): 159208; 221559
GH5 (10): 197837; 45079; 224546; 213321; 200231; 84130; 199935; 197033; 156193; 183868
GH10 (1): 201214
GH13 (1): 197908
GH13+GH133 (1): 70366
GH15 (1): 209036
GH16 (11): 200222; 176309; 225940; 143002; 79093; 121844; 213096; 153034; 199152; 156011; 202865
GH17 (1): 194601
GH18 (3): 178298; 196730; 60998
GH20 (3): 213542; 228046; 219372
GH23 (1): 192430
GH26 (2): 200723; 203388
GH27 (1): 188286
GH27+CBM35 (1): 167828
GH30 (2): 189826; 227049
GH31 (2): 103983; 199296
GH32 (2): 160908; 233252
GH37 (3): 226627; 202494; 203401
GH38 (1): 198888
GH42 (1): 44809
GH43 (3): 203419; 209105; 178004
GH43+CBM32 (1): 201962
GH43+CBM35 (1): 186393
GH45 (3): 139167; 167155; 166276
GH47 (4): 200599; 202474; 212897; 202982
GH51 (3): 34449; 202529; 193121
GH63 (1): 198551
GH72+CBM43 (1): 98517
GH79 (1): 151584
GH92 (1): 84975
GH93 (2): 216520; 45325
GH128 (4): 199731; 144999; 215437; 91807
GHnc (6): 221309; 201814; 168274; 104364; 197812; 203193
GT1 (3): 201412; 159335; 186689
GT2 (13): 156817; 105640; 212053; 22903; 200719; 235498; 33167; 104378; 196781; 198128; 2606; 162870; 197465
GT3 (1): 199433
GT4 (4): 58647; 209370; 200683; 200757
GT8 (2): 183745; 22056
GT15 (2): 199727; 197390
GT20 (3): 231880; 124610; 75168
GT21 (1): 203238
GT22 (4): 168710; 200792; 202433; 194346
GT24 (1): 200024
GT31 (1): 149276
GT32 (2): 112902; 100948
GT33 (1): 202197
GT39 (3): 231205; 162908; 204311
GT41 (1): 199909
GT48 (1): 98536
GT50 (1): 153919
GT57 (1): 198832
GT58 (1): 201461
GT59 (1): 162965
GT66 (1): 197805
GT69 (1): 159040
GT71 (2): 198392; 198393
GT76 (1): 200926
GT90 (2): 51156; 163358
GTnc (4): 154778; 215235; 184934; 215234
PL1 (2): 234119; 140973
PL35 (1): 203105
CE1 (1): 165728
CE4 (5): 34433; 197174; 211320; 12156; 210413
CE5 (1): 196821
CE9 (1): 159997
AA1 (5): 219514; 145053; 154982; 163380; 157850
AA2 (2): 164672; 201595
AA3 (6): 37813; 32653; 3104; 50765; 126574; 97266
AA5 (3): 84921; 159707; 28377
AA6 (1): 161651
AA7 (1): 38785
CBM18+GH16 (1): 196941
CBM21 (1): 163429
CBM48+GH13 (1): 102750
CBM50 (1): 198329